D-xylose degradation in Calocera cornea HHB12733

Class: Carbohydrate metabolism. Proteins placed by automatic annotation (unreviewed entries).

Other members. Genes: CALCODRAFT_508513 (A0A165GA98)
